Glycine cleavage in Mongoliitalea daihaiensis X100-76

Genome GCF_021596945.1 (Bacteroidota); 5 of 5 orthologous groups present.

- GcvP1, Glycine cleavage system protein P (pyridoxal-binding), N-terminal domain (COG0403; EC 1.4.4.2): IPZ59_RS02795 (WP_236138365.1, 966 aa)
  N(6)-[(R)-lipoyl]-L-lysyl-[glycine-cleavage complex H protein] + glycine + H(+) = N(6)-[(R)-S(8)-aminomethyldihydrolipoyl]-L-lysyl-[glycine-cleavage complex H protein] + CO2
- GcvP2, Glycine cleavage system protein P (pyridoxal-binding), C-terminal domain (COG1003; EC 1.4.4.2): IPZ59_RS02795 (WP_236138365.1, 966 aa)
  N(6)-[(R)-lipoyl]-L-lysyl-[glycine-cleavage complex H protein] + glycine + H(+) = N(6)-[(R)-S(8)-aminomethyldihydrolipoyl]-L-lysyl-[glycine-cleavage complex H protein] + CO2
- GcvT, Glycine cleavage system protein T (aminomethyltransferase) (COG0404; EC 2.1.2.10): IPZ59_RS10945 (WP_236136086.1, 364 aa)
  N(6)-[(R)-S(8)-aminomethyldihydrolipoyl]-L-lysyl-[protein] + (6S)-5,6,7,8-tetrahydrofolate = N(6)-[(R)-dihydrolipoyl]-L-lysyl-[protein] + (6R)-5,10-methylene-5,6,7,8-tetrahydrofolate + NH4(+)
- GcvH, Glycine cleavage system protein H (lipoate-binding) (COG0509): IPZ59_RS10670 (WP_236136033.1, 125 aa)
- Lpd, Dihydrolipoyl dehydrogenase (COG1249; EC 1.8.1.4): IPZ59_RS07850 (WP_236139317.1, 465 aa), IPZ59_RS09565 (WP_236139621.1, 466 aa)
  N(6)-[(R)-dihydrolipoyl]-L-lysyl-[protein] + NAD(+) = N(6)-[(R)-lipoyl]-L-lysyl-[protein] + NADH + H(+)
